Organism: Yersinia enterocolitica sub enterocolitica 8081, genome GCF_000009345.1 (Gammaproteobacteria); 8 of 9 orthologous groups of one pathway present.

- FolE, GTP cyclohydrolase I (COG0302; EC 3.5.4.16): YE_RS14085 (WP_004709152.1, 220 aa)
- NIF3, GTP cyclohydrolase II (COG0327; EC 3.5.4.16): YE_RS14810 (WP_005168004.1, 247 aa)
- PhoA, Alkaline phosphatase (COG1785; EC 3.1.3.1): YE_RS10370 (WP_005169683.1, 476 aa)
- FolB, Dihydroneopterin aldolase (COG1539; EC 4.1.2.25): YE_RS18455 (WP_005174138.1, 119 aa)
- FolK, 7,8-dihydro-6-hydroxymethylpterin-pyrophosphokinase (COG0801; EC 2.7.6.3): YE_RS03655 (WP_005156774.1, 159 aa)
- FolP, Dihydropteroate synthase (COG0294; EC 2.5.1.15): YE_RS02230 (WP_011815445.1, 277 aa)
- FolC, Folylpolyglutamate synthase/Dihydrofolate synthase (COG0285; EC 6.3.2.12;EC 6.3.2.17): YE_RS06675 (WP_011815926.1, 422 aa)
- FolA, Dihydrofolate reductase (COG0262; EC 1.5.1.3): YE_RS03195 (WP_042661303.1, 161 aa)
Not found in this genome: FolE2 (COG1469)

Pathway or system: Folate biosynthesis.
